L-serine biosynthesis in Rhodonellum psychrophilum GCM71 = DSM 17998

Class: Amino-acid biosynthesis. Proteins placed by automatic annotation (unreviewed entries).

Sub-pathway: L-serine from 3-phospho-D-glycerate
Step 1 of 3: phosphoglycerate dehydrogenase (EC 1.1.1.95); 2-oxoglutarate reductase (EC 1.1.1.399). Genes: P872_16355 (U5C0A7)
  (2R)-3-phosphoglycerate + NAD(+) = 3-phosphooxypyruvate + NADH + H(+) [RHEA:12641]
  (R)-2-hydroxyglutarate + NAD(+) = 2-oxoglutarate + NADH + H(+) [RHEA:49612]
Step 2 of 3: phosphoserine transaminase (EC 2.6.1.52). Genes: P872_22555 (U5BW50)
  O-phospho-L-serine + 2-oxoglutarate = 3-phosphooxypyruvate + L-glutamate [RHEA:14329]
  4-(phosphooxy)-L-threonine + 2-oxoglutarate = (R)-3-hydroxy-2-oxo-4-phosphooxybutanoate + L-glutamate [RHEA:16573]
